Acetyl-CoA biosynthesis in Georgenia muralis

Class: Metabolic intermediate biosynthesis. Proteins placed by automatic annotation (unreviewed entries).

Sub-pathway: acetyl-CoA from acetate
Step 1 of 2: acetate kinase (EC 2.7.2.1). Genes: ackA (EDD32_2071, A0A3N4Z5F7)
  acetate + ATP = acetyl phosphate + ADP [RHEA:11352]
Step 2 of 2: phosphate acetyltransferase (EC 2.3.1.8). Genes: EDD32_2072 (A0A3N4Z6G1)
  acetyl-CoA + phosphate = acetyl phosphate + CoA [RHEA:19521]
